Organism: Thiocystis violascens DSM 198, genome GCF_000227745.2 (Gammaproteobacteria); 8 of 9 orthologous groups of one pathway present.

- UbiC, Chorismate lyase (COG3161; EC 4.1.3.40): THIVI_RS14415 (WP_014779278.1, 193 aa)
- UbiA, 4-hydroxybenzoate polyprenyltransferase (COG0382; EC 2.5.1.39): THIVI_RS11680 (WP_014778803.1, 303 aa), THIVI_RS20080 (WP_014780358.1, 300 aa)
- UbiD, 3-polyprenyl-4-hydroxybenzoate decarboxylase catalytic subunit (COG0043; EC 4.1.1.98): THIVI_RS18695 (WP_014780095.1, 492 aa)
- UbiX, 3-polyprenyl-4-hydroxybenzoate decarboxylase partner subunit (COG0163; EC 2.5.1.129): THIVI_RS17530 (WP_014779867.1, 212 aa)
- UbiH, 2-polyprenyl-6-methoxyphenol hydroxylase (COG0654; EC 1.14.13.240): THIVI_RS16405 (WP_014779658.1, 409 aa), THIVI_RS16410 (WP_245537294.1, 415 aa)
- AarF, Probable protein kinase of UbiI (COG0661): THIVI_RS08370 (WP_014778165.1, 550 aa), THIVI_RS09755 (WP_014778435.1, 436 aa), THIVI_RS15685 (WP_014779525.1, 446 aa)
- UbiG, 2-polyprenyl-6-hydroxyphenol methylase (COG2227; EC 2.1.1.222): THIVI_RS03680 (WP_014777298.1, 250 aa), THIVI_RS04050 (WP_014777360.1, 205 aa), THIVI_RS04290 (WP_014777403.1, 759 aa), THIVI_RS04325 (WP_014777410.1, 411 aa), THIVI_RS05020 (WP_014777545.1, 240 aa), THIVI_RS11645 (WP_014778796.1, 233 aa), THIVI_RS13030 (WP_014779035.1, 322 aa), THIVI_RS22845 (WP_014779032.1, 1795 aa)
- COQ7, Demethoxyubiquinone hydroxylase (COG2941; EC 1.14.99.60): THIVI_RS17430 (WP_014779852.1, 219 aa)
Not found in this genome: COQ4 (COG5031)

Pathway or system: Ubiquinone biosynthesis.
